# Chromatin organisation > nucleosome remodeling > SWI/SNF chromatin remodeling complexes > plant-specific components > component LFR

Organism: Oryza sativa Kitaake
Source: MapMan bin assignment (PLAZA 5.0)

Genes assigned to this bin (1):
- OsKitaake07g225500

Identifier: 12.4.1.3.1
Parent bin: Chromatin organisation > nucleosome remodeling > SWI/SNF chromatin remodeling complexes > plant-specific components
